# Coenzyme metabolism > chlorophyll metabolism > chlorophyll cycle

Organism: Solanum tuberosum
Source: MapMan bin assignment (Mercator4 v7, UniTato)

Coenzyme metabolism > chlorophyll metabolism > chlorophyll cycle > chlorophyllide a oxygenase *(CAO) (2):
- Soltu.DM.11G011270
- Soltu.DM.06G017400

Coenzyme metabolism > chlorophyll metabolism > chlorophyll cycle > 7-hydroxymethyl chlorophyll(ide) a reductase *(HCAR) (1):
Soltu.DM.09G027920

Coenzyme metabolism > chlorophyll metabolism > chlorophyll cycle > chlorophyll b reductase complex (1):
Soltu.DM.07G010570

Identifier: 7.15.2
Parent bin: Coenzyme metabolism > chlorophyll metabolism
Child terms with annotated genes: Coenzyme metabolism > chlorophyll metabolism > chlorophyll cycle > chlorophyllide a oxygenase *(CAO) (2); Coenzyme metabolism > chlorophyll metabolism > chlorophyll cycle > 7-hydroxymethyl chlorophyll(ide) a reductase *(HCAR) (1); Coenzyme metabolism > chlorophyll metabolism > chlorophyll cycle > chlorophyll b reductase complex (1)
